One subsystem of EMBL GEMs Neisseria canis ATCC 14687, a genome-scale metabolic model of Neisseria canis ATCC 14687: 12 reactions and 7 genes.
The model file names no subsystems; reactions are grouped by the subsystem or pathway that their identifiers have in BiGG, VMH, KEGG or MetaCyc, so a group may be only a fragment of its pathway.

reaction | equation | compartment | EC | gene rule | PMID
Murein D,D-carboxypeptidase (murein5p3p) (periplasm) | H2O + Two linked disacharide pentapeptide and tripeptide murein units (uncrosslinked, middle of chain) => D-Alanine + Two linked disacharide tetrapeptide and tripeptide murein units (uncrosslinked, middle of chain) | periplasm | 3.4.16.4 | WP_085416855.1 or WP_085417384.1 | -
Murein L,D-carboxypeptidase (murein4p3p) (periplasm) | H2O + Two linked disacharide tetrapeptide and tripeptide murein units (uncrosslinked, middle of chain) => D-Alanine + Two linked disacharide tripeptide murein units (uncrosslinked, middle of chain) | periplasm | 3.4.17.13 | - | -
Murein polymerizing transglycosylase | 2 Undecaprenyl-diphospho-N-acetylmuramoyl-(N-acetylglucosamine)-L-ala-D-glu-meso-2,6-diaminopimeloyl-D-ala-D-ala [cytosol] => 2 H+ [cytosol] + 2 Undecaprenyl diphosphate [cytosol] + Two linked disacharide pentapeptide murein units (uncrosslinked, middle of chain) [periplasm] | several | - | WP_085415419.1 or WP_085416826.1 or WP_085417193.1 or (WP_085416826.1 and WP_085417205.1) | -
Murein crosslinking transpeptidase 1A:(A2pm->D-ala) (periplasm) | Two linked disacharide pentapeptide murein units (uncrosslinked, middle of chain) => D-Alanine + Two disacharide linked murein units, pentapeptide crosslinked tetrapeptide (A2pm->D-ala) (middle of chain) | periplasm | - | WP_085416826.1 or WP_085417193.1 or WP_085417503.1 | -
Murein D,D-carboxypeptidase (murein5px4p) (periplasm) | H2O + Two disacharide linked murein units, pentapeptide crosslinked tetrapeptide (A2pm->D-ala) (middle of chain) => D-Alanine + Two disacharide linked murein units, tetrapeptide corsslinked tetrapeptide (A2pm->D-ala) (middle of chain) | periplasm | 3.4.16.4 | WP_085416855.1 or WP_085417384.1 | -
Murein crosslinking transpeptidase 1B:(A2pm->A2pm) (periplasm) | Two linked disacharide pentapeptide murein units (uncrosslinked, middle of chain) => D-Alanyl-D-alanine + Two disacharide linked murein units, pentapeptide corsslinked tripeptide (A2pm->A2pm) (middle of chain) | periplasm | - | WP_085416826.1 | -
Murein D,D-carboxypeptidase (murein5p5p) (periplasm) | H2O + Two linked disacharide pentapeptide murein units (uncrosslinked, middle of chain) => D-Alanine + Two linked disacharide pentapeptide and tetrapeptide murein units (uncrosslinked, middle of chain) | periplasm | 3.4.16.4 | WP_085416855.1 or WP_085417384.1 | -
Murein D,D-carboxypeptidase (murein5p4p) (periplasm) | H2O + Two linked disacharide pentapeptide and tetrapeptide murein units (uncrosslinked, middle of chain) => D-Alanine + Two linked disacharide tetrapeptide murein units (uncrosslinked, middle of chain) | periplasm | 3.4.16.4 | WP_085416855.1 or WP_085417384.1 | -
Murein L,D-carboxypeptidase (murein4p4p) (periplasm) | H2O + Two linked disacharide tetrapeptide murein units (uncrosslinked, middle of chain) => D-Alanine + Two linked disacharide tetrapeptide and tripeptide murein units (uncrosslinked, middle of chain) | periplasm | 3.4.17.13 | - | -
Murein polymerizing transglycosylase 2 (three linked units) | Undecaprenyl-diphospho-N-acetylmuramoyl-(N-acetylglucosamine)-L-ala-D-glu-meso-2,6-diaminopimeloyl-D-ala-D-ala [cytosol] + Two linked disacharide pentapeptide murein units (uncrosslinked, middle of chain) [periplasm] => H+ [cytosol] + Undecaprenyl diphosphate [cytosol] + Three linked disacharide pentapeptide murein units (uncrosslinked, middle of chain) [periplasm] | several | - | WP_085415419.1 or WP_085416826.1 or (WP_085416826.1 and WP_085417205.1) | -
Murein crosslinking transpeptidase 1A:(A2pm->D-ala) (periplasm) | Three linked disacharide pentapeptide murein units (uncrosslinked, middle of chain) => 2 D-Alanine + Three disacharide linked murein units (pentapeptide crosslinked tetrapeptide (A2pm->D-ala) tetrapeptide corsslinked tetrapeptide (A2pm->D-ala)) (middle of chain) | periplasm | - | WP_085416826.1 or WP_085417193.1 or WP_085417503.1 | -
Murein D,D-carboxypeptidase (murein5px4px4p) (periplasm) | H2O + Three disacharide linked murein units (pentapeptide crosslinked tetrapeptide (A2pm->D-ala) tetrapeptide corsslinked tetrapeptide (A2pm->D-ala)) (middle of chain) => D-Alanine + Three disacharide linked murein units (tetrapeptide crosslinked tetrapeptide (A2pm->D-ala) & tetrapeptide corsslinked tetrapeptide (A2pm->D-ala)) (middle of chain) | periplasm | 3.4.16.4 | WP_085416855.1 or WP_085417384.1 | -

Subsystem: Murein Biosynthesis